Pathway: Fatty acid degradation - Pseudodesulfovibrio portus
KEGG pathway ppor00071
Organism: Pseudodesulfovibrio portus (Prokaryotes > Bacteria > Thermodesulfobacteriota > Pseudodesulfovibrio)
Projected from a reference pathway through KEGG orthologs, so not all of it need apply to this organism.
Class: Metabolism > Lipid metabolism

## Reactions
  Hexadecanoic acid <=> Palmitoyl-CoA. ATP + Hexadecanoic acid + CoA <=> AMP + Palmitoyl-CoA + Diphosphate (R01280, EC 6.2.1.3). Catalysed by long-chain-fatty-acid---CoA ligase: JCM14722_13200, fadD (JCM14722_23260), JCM14722_07860.
  Primary alcohol <=> Aldehyde. Primary alcohol + NAD+ <=> Aldehyde + NADH + H+ (R00623, EC 1.1.1.1). Catalysed by alcohol dehydrogenase: JCM14722_31250, JCM14722_03920; alcohol dehydrogenase: JCM14722_31280.

## Modules complete in this genome
  beta-Oxidation, acyl-CoA synthesis (M00086)
